# Protein biosynthesis > ribosome biogenesis > rRNA biosynthesis > post-transcriptional rRNA modification > methylation > C/D small nucleolar ribonucleoprotein (snoRNP) rRNA methylation complex > snoRNP scaffold component Nop58

Organism: Amborella trichopoda
Source: MapMan bin assignment (PLAZA 5.0)

Genes assigned to this bin (1):
- ATR0665G227

Identifier: 17.1.1.2.1.5.3
Parent bin: Protein biosynthesis > ribosome biogenesis > rRNA biosynthesis > post-transcriptional rRNA modification > methylation > C/D small nucleolar ribonucleoprotein (snoRNP) rRNA methylation complex
